Pathway: Mismatch repair - Prevotella heparinolytica
KEGG pathway bhf03430
Organism: Prevotella heparinolytica (Prokaryotes > Bacteria > Bacteroidota > Bacteroides)
Projected from a reference pathway through KEGG orthologs, so not all of it need apply to this organism.
Class: Genetic Information Processing > Replication and repair

Genes
- C3V43_09590: DNA mismatch repair protein MutS [K03555]
- C3V43_02320: endonuclease MutS2 [K07456]
- C3V43_07650: DNA mismatch repair protein MutL [K03572]
- C3V43_13125: ATP-dependent helicase [K03657; EC 5.6.2.4]
- C3V43_02400: ATP-dependent DNA helicase [K03657; EC 5.6.2.4]
- C3V43_11575: exodeoxyribonuclease VII large subunit [K03601; EC 3.1.11.6]
- xseB (C3V43_11580): exodeoxyribonuclease VII small subunit [K03602; EC 3.1.11.6]
- recJ (C3V43_06110): single-stranded-DNA-specific exonuclease RecJ [K07462; EC 3.1.-.-]
- C3V43_02190: single-stranded DNA-binding protein [K03111]
- C3V43_07100: DNA polymerase III subunit alpha [K02337; EC 2.7.7.7]
- dnaN (C3V43_12900): DNA polymerase III subunit beta [K02338; EC 2.7.7.7]
- C3V43_00010: DNA polymerase III subunit gamma/tau [K02343; EC 2.7.7.7]
- holA (C3V43_03260): DNA polymerase III subunit delta [K02340; EC 2.7.7.7]
- C3V43_07565: DNA polymerase III subunit delta [K02341; EC 2.7.7.7]
- C3V43_08190: exonuclease [K02342; EC 2.7.7.7]
- C3V43_12905: DNA polymerase III subunit epsilon [K02342; EC 2.7.7.7]
- C3V43_03285: DNA ligase (NAD(+)) LigA [K01972; EC 6.5.1.2]
